# Glutamate--cysteine ligase

Organism: Caenorhabditis elegans

## Subunits
Glutamate--cysteine ligase (gcs-1, UniProt Q20117), EC 6.3.2.2. Plays a role in resistance to arsenite (PubMed:23593298). May play a role in the oxidative stress response induced by reactive oxygen species produced during infection by pathogenic bacteria (PubMed:22216003). Together with trxr-1, required for the reduction of disulfide groups in the cuticle during molting (PubMed:21199936).
Uncharacterized protein (CELE_E01A2.1, UniProt Q966L2)

## Reactions catalysed
Adenosine triphosphate + L-Glutamic acid + L-Cysteine => Adenosine diphosphate + Phosphoric acid + γ-Glutamylcysteine
L-Glutamic acid + Adenosine triphosphate + L-Cysteine => γ-Glutamylcysteine + Adenosine diphosphate ribose + Phosphate